Pathway: Folate biosynthesis - Rugosibacter aromaticivorans
KEGG pathway rbu00790
Organism: Rugosibacter aromaticivorans (Prokaryotes > Bacteria > Betaproteobacteria > Rugosibacter)
Genes are placed on KEGG's reference pathway by orthology. The organism may not use every step.
Class: Metabolism > Metabolism of cofactors and vitamins

## PreQ1 biosynthesis, GTP => 7-Aminomethyl-7-deazaguanine (module M00988, complete in this genome)
Step 1: GTP => Formamidopyrimidine nucleoside triphosphate. GTP + H2O <=> Formamidopyrimidine nucleoside triphosphate (R00428, EC 3.5.4.16). Catalysed by GTP cyclohydrolase IA: PG1C_07280; GTP cyclohydrolase IB: PG1C_03820.
Step 2: Formamidopyrimidine nucleoside triphosphate => 2,5-Diaminopyrimidine nucleoside triphosphate. Formamidopyrimidine nucleoside triphosphate + H2O <=> 2,5-Diaminopyrimidine nucleoside triphosphate + Formate (R05046, EC 3.5.4.16). Catalysed by GTP cyclohydrolase IA: PG1C_07280; GTP cyclohydrolase IB: PG1C_03820.
Step 3: 2,5-Diaminopyrimidine nucleoside triphosphate <=> 2,5-Diamino-6-(5'-triphosphoryl-3',4'-trihydroxy-2'-oxopentyl)-amino-4-oxopyrimidine (R05048, EC 3.5.4.16). Catalysed by GTP cyclohydrolase IA: PG1C_07280; GTP cyclohydrolase IB: PG1C_03820.
Step 4: 2,5-Diamino-6-(5'-triphosphoryl-3',4'-trihydroxy-2'-oxopentyl)-amino-4-oxopyrimidine => 7,8-Dihydroneopterin 3'-triphosphate. 7,8-Dihydroneopterin 3'-triphosphate + H2O <=> 2,5-Diamino-6-(5'-triphosphoryl-3',4'-trihydroxy-2'-oxopentyl)-amino-4-oxopyrimidine (R04639, EC 3.5.4.16). Catalysed by GTP cyclohydrolase IA: PG1C_07280; GTP cyclohydrolase IB: PG1C_03820.
Step 5: 7,8-Dihydroneopterin 3'-triphosphate => 6-Carboxy-5,6,7,8-tetrahydropterin. 7,8-Dihydroneopterin 3'-triphosphate + H2O <=> 6-Carboxy-5,6,7,8-tetrahydropterin + Acetaldehyde + Triphosphate (R09959, EC 4.1.2.50). Catalysed by 6-pyruvoyltetrahydropterin/6-carboxytetrahydropterin synthase: PG1C_03655.
Step 6: 6-Carboxy-5,6,7,8-tetrahydropterin => 7-Carboxy-7-carbaguanine. 6-Carboxy-5,6,7,8-tetrahydropterin <=> 7-Carboxy-7-carbaguanine + Ammonia (R10002, EC 4.3.99.3). Catalysed by 7-carboxy-7-deazaguanine synthase: PG1C_02270.
Step 7: 7-Carboxy-7-carbaguanine => 7-Cyano-7-carbaguanine. 2 ATP + Ammonia + 7-Carboxy-7-carbaguanine <=> 2 AMP + 2 Diphosphate + 7-Cyano-7-carbaguanine (R09978, EC 6.3.4.20). Catalysed by 7-cyano-7-deazaguanine synthase: PG1C_03910.
Step 8: 7-Cyano-7-carbaguanine => 7-Aminomethyl-7-carbaguanine. 7-Aminomethyl-7-carbaguanine + 2 NADP+ <=> 7-Cyano-7-carbaguanine + 2 NADPH + 2 H+ (R07605, EC 1.7.1.13). Catalysed by 7-cyano-7-deazaguanine reductase: PG1C_04480.

## Molybdenum cofactor biosynthesis, GTP => molybdenum cofactor (module M00880, complete in this genome)
Step 1: GTP => (8S)-3',8-Cyclo-7,8-dihydroguanosine 5'-triphosphate. GTP + S-Adenosyl-L-methionine + Reduced acceptor <=> (8S)-3',8-Cyclo-7,8-dihydroguanosine 5'-triphosphate + 5'-Deoxyadenosine + L-Methionine + Acceptor (R09394, EC 4.1.99.22). Catalysed by GTP 3',8-cyclase: PG1C_07925.
Step 2: (8S)-3',8-Cyclo-7,8-dihydroguanosine 5'-triphosphate => Precursor Z. (8S)-3',8-Cyclo-7,8-dihydroguanosine 5'-triphosphate + H2O <=> Precursor Z + Diphosphate (R11372, EC 4.6.1.17). Catalysed by cyclic pyranopterin monophosphate synthase: moaC (PG1C_12210).
Step 3: Precursor Z => Molybdopterin. Precursor Z + 2 Thiocarboxy-[sulfur-carrier protein] <=> Molybdopterin + 2 Sulfur-carrier protein (R09395, EC 2.8.1.12). Catalysed by molybdopterin synthase catalytic subunit: PG1C_07950.
Step 4: Molybdopterin => Adenylated molybdopterin. ATP + Molybdopterin <=> Diphosphate + Adenylated molybdopterin (R09726, EC 2.7.7.75). Catalysed by molybdopterin adenylyltransferase: mogA (PG1C_06025).
Step 5: Adenylated molybdopterin => Molybdoenzyme molybdenum cofactor. Adenylated molybdopterin + Molybdate <=> Molybdoenzyme molybdenum cofactor + AMP + H2O (R09735, EC 2.10.1.1). Catalysed by molybdopterin molybdotransferase: PG1C_07960.

## Tetrahydrofolate biosynthesis, GTP => THF (module M00126, partly present)
Step 1: GTP => Formamidopyrimidine nucleoside triphosphate. Reaction R00428 (PG1C_07280, PG1C_03820), as in step 1 of module M00988.
Step 2: Formamidopyrimidine nucleoside triphosphate => 2,5-Diaminopyrimidine nucleoside triphosphate. Reaction R05046 (PG1C_07280, PG1C_03820), as in step 2 of module M00988.
Step 3: 2,5-Diaminopyrimidine nucleoside triphosphate => 2,5-Diamino-6-(5'-triphosphoryl-3',4'-trihydroxy-2'-oxopentyl)-amino-4-oxopyrimidine. Reaction R05048 (PG1C_07280, PG1C_03820), as in step 3 of module M00988.
Step 4: 2,5-Diamino-6-(5'-triphosphoryl-3',4'-trihydroxy-2'-oxopentyl)-amino-4-oxopyrimidine => 7,8-Dihydroneopterin 3'-triphosphate. Reaction R04639 (PG1C_07280, PG1C_03820), as in step 4 of module M00988.
Step 5: 7,8-Dihydroneopterin 3'-triphosphate => Dihydroneopterin phosphate. 7,8-Dihydroneopterin 3'-triphosphate + H2O <=> Dihydroneopterin phosphate + Diphosphate (R04638, EC 3.6.1.67). Catalysed by dihydroneopterin triphosphate diphosphatase: PG1C_00835.
Step 6: Dihydroneopterin phosphate => 7,8-Dihydroneopterin. Reaction R04621. No gene is listed for this step.
Step 7: 7,8-Dihydroneopterin => 6-(Hydroxymethyl)-7,8-dihydropterin. Reaction R03504. No gene is listed for this step.
Step 8: 6-(Hydroxymethyl)-7,8-dihydropterin => 6-Hydroxymethyl-7,8-dihydropterin diphosphate. ATP + 6-(Hydroxymethyl)-7,8-dihydropterin <=> AMP + 6-Hydroxymethyl-7,8-dihydropterin diphosphate (R03503, EC 2.7.6.3). Catalysed by 2-amino-4-hydroxy-6-hydroxymethyldihydropteridine diphosphokinase: PG1C_09955.
Step 9: From the product of step 7: 6-(Hydroxymethyl)-7,8-dihydropterin => Dihydropteroate. 6-(Hydroxymethyl)-7,8-dihydropterin + 4-Aminobenzoate <=> Dihydropteroate + H2O (R03066, EC 2.5.1.15). Catalysed by dihydropteroate synthase: PG1C_08375.
Step 10: From the product of step 8: 6-Hydroxymethyl-7,8-dihydropterin diphosphate => Dihydropteroate. 6-Hydroxymethyl-7,8-dihydropterin diphosphate + 4-Aminobenzoate <=> Diphosphate + Dihydropteroate (R03067, EC 2.5.1.15). Catalysed by dihydropteroate synthase: PG1C_08375.
Step 11: Dihydropteroate => Dihydrofolate. ATP + Dihydropteroate + L-Glutamate <=> ADP + Orthophosphate + Dihydrofolate (R02237, EC 6.3.2.12, 6.3.2.17). Catalysed by dihydrofolate synthase / folylpolyglutamate synthase: PG1C_05490.
Step 12: Dihydrofolate <=> Tetrahydrofolate. Tetrahydrofolate + NAD+ <=> Dihydrofolate + NADH + H+ (R00936, EC 1.5.1.3). Catalysed by dihydrofolate reductase: PG1C_05915. Alternatively: Tetrahydrofolate + NADP+ <=> Dihydrofolate + NADPH + H+ (R00939, EC 1.5.1.3). Catalysed by dihydrofolate reductase: PG1C_05915.

## Further reactions
* GTP => 2,5-Diamino-6-(5-phospho-D-ribosylamino)pyrimidin-4(3H)-one. GTP + 4 H2O <=> Formate + 2,5-Diamino-6-(5-phospho-D-ribosylamino)pyrimidin-4(3H)-one + 2 Orthophosphate (R00425, EC 3.5.4.25). Catalysed by 3,4-dihydroxy 2-butanone 4-phosphate synthase / GTP cyclohydrolase II: PG1C_01235.
* 7,8-Dihydroneopterin 3'-triphosphate => 6-Pyruvoyltetrahydropterin. 7,8-Dihydroneopterin 3'-triphosphate <=> 6-Pyruvoyltetrahydropterin + Triphosphate (R04286, EC 4.2.3.12). Catalysed by 6-pyruvoyltetrahydropterin/6-carboxytetrahydropterin synthase: PG1C_03655.
* Dihydrofolate <=> Folate. Dihydrofolate + NAD+ <=> Folate + NADH + H+ (R02235, EC 1.5.1.3). Catalysed by dihydrofolate reductase: PG1C_05915.
* Folate => Tetrahydrofolate. Tetrahydrofolate + 2 NAD+ <=> Folate + 2 NADH + 2 H+ (R00937, EC 1.5.1.3). Catalysed by dihydrofolate reductase: PG1C_05915.
* Tetrahydrofolate <=> THF-L-glutamate. ATP + Tetrahydrofolate + L-Glutamate <=> ADP + Orthophosphate + THF-L-glutamate (R00942, EC 6.3.2.17). Catalysed by dihydrofolate synthase / folylpolyglutamate synthase: PG1C_05490.
* Folate => Tetrahydrofolate. Tetrahydrofolate + 2 NADP+ <=> Folate + 2 NADPH + 2 H+ (R00940, EC 1.5.1.3). Catalysed by dihydrofolate reductase: PG1C_05915.
* Dihydrofolate <=> Folate. Dihydrofolate + NADP+ <=> Folate + NADPH + H+ (R02236, EC 1.5.1.3). Catalysed by dihydrofolate reductase: PG1C_05915.
* 4a-Hydroxytetrahydrobiopterin => Dihydrobiopterin. 4a-Hydroxytetrahydrobiopterin <=> Dihydrobiopterin + H2O (R04734, EC 4.2.1.96). Catalysed by 4a-hydroxytetrahydrobiopterin dehydratase: PG1C_09655.
* 7,8-Dihydrobiopterin => Tetrahydrobiopterin. Tetrahydrobiopterin + NADP+ <=> 7,8-Dihydrobiopterin + NADPH + H+ (R11765, EC 1.5.1.3, 1.5.1.33). Catalysed by dihydrofolate reductase: PG1C_05915; pteridine reductase: PG1C_14070.
* Molybdoenzyme molybdenum cofactor => Cytidylyl molybdenum cofactor. Molybdoenzyme molybdenum cofactor + CTP <=> Cytidylyl molybdenum cofactor + Diphosphate (R11582, EC 2.7.7.76). Catalysed by molybdenum cofactor cytidylyltransferase: PG1C_06940.
* Chorismate => 4-Amino-4-deoxychorismate. Chorismate + L-Glutamine <=> 4-Amino-4-deoxychorismate + L-Glutamate (R01716, EC 2.6.1.85). Catalysed by para-aminobenzoate synthetase / 4-amino-4-deoxychorismate lyase: PG1C_06105.
* 4-Amino-4-deoxychorismate => 4-Aminobenzoate. 4-Amino-4-deoxychorismate <=> 4-Aminobenzoate + Pyruvate (R05553, EC 4.1.3.38). Catalysed by para-aminobenzoate synthetase / 4-amino-4-deoxychorismate lyase: PG1C_06105.
* Biopterin => Tetrahydrobiopterin. Tetrahydrobiopterin + 2 NADP+ <=> Biopterin + 2 NADPH + 2 H+ (R01812, EC 1.5.1.33). Catalysed by pteridine reductase: PG1C_14070.
* Biopterin => 7,8-Dihydrobiopterin. 7,8-Dihydrobiopterin + NADP+ <=> Biopterin + NADPH + H+ (R12644, EC 1.5.1.33). Catalysed by pteridine reductase: PG1C_14070.
* THF-polyglutamate <=> THF-polyglutamate. ATP + THF-polyglutamate(n) + L-Glutamate <=> ADP + Orthophosphate + THF-polyglutamate(n+1) (R04241, EC 6.3.2.17). Catalysed by dihydrofolate synthase / folylpolyglutamate synthase: PG1C_05490.

## Other genes on the map
* PG1C_14025: molybdopterin-guanine dinucleotide biosynthesis protein

## Modules complete in this genome
* Molybdenum cofactor biosynthesis, GTP => molybdenum cofactor (M00880)
* PreQ1 biosynthesis, GTP => 7-Aminomethyl-7-deazaguanine (M00988)
